# ORGLA07G0201100 targets (part 8 of 14)

Organism: Oryza glaberrima
Source: PlantRegMap

Genes with the motif in their promoter, continued:
ORGLA05G0140000, ORGLA11G0109900, ORGLA08G0121600, ORGLA02G0005000, ORGLA07G0137000, ORGLA10G0087400, EPlOGLG00000040973, ORGLA05G0219900, ORGLA03G0132900, ORGLA01G0174800, ORGLA07G0204100, EPlOGLG00000033654, EPlOGLG00000004280, ORGLA11G0061200, EPlOGLG00000014037, EPlOGLG00000018569, ORGLA01G0274600, ORGLA12G0068200, ORGLA03G0365900, ORGLA02G0186500, ORGLA07G0253900, ORGLA06G0063000, ORGLA02G0020800, ORGLA03G0150100, ORGLA03G0119800,
ORGLA06G0177900, ORGLA11G0213600, ORGLA04G0047300, ORGLA03G0293100, ORGLA07G0147900, ORGLA06G0197100, ORGLA03G0279800, ORGLA01G0389200, ORGLA03G0152300, ORGLA02G0260700, EPlOGLG00000020302, ORGLA02G0188900, ORGLA01G0351200, ORGLA01G0040600, ORGLA01G0400000, ORGLA11G0215100, EPlOGLG00000020210, ORGLA03G0260400, ORGLA03G0369100, EPlOGLG00000008940, ORGLA03G0167600, ORGLA03G0092500, ORGLA08G0086100, ORGLA01G0107600, ORGLA11G0105600,
ORGLA07G0084500, ORGLA01G0143700, ORGLA01G0318800, ORGLA11G0152600, ORGLA04G0133400, ORGLA12G0127300, ORGLA01G0259200, ORGLA12G0165500, ORGLA10G0011100, ORGLA03G0044300, ORGLA01G0364600, EPlOGLG00000011307, EPlOGLG00000022634, ORGLA03G0384900, ORGLA09G0128500, EPlOGLG00000016848, ORGLA12G0043800, ORGLA02G0077900, EPlOGLG00000017580, ORGLA05G0171900, ORGLA02G0095000, EPlOGLG00000003160, ORGLA03G0320100, EPlOGLG00000036433, ORGLA06G0048200,
ORGLA09G0138800, ORGLA06G0118400, ORGLA04G0046900, ORGLA09G0022300, ORGLA03G0150300, ORGLA09G0048100, ORGLA12G0109100, ORGLA07G0106600, EPlOGLG00000021339, EPlOGLG00000027003, ORGLA03G0223500, EPlOGLG00000033473, ORGLA05G0235100, EPlOGLG00000004856, ORGLA12G0075900, ORGLA01G0237400, ORGLA01G0306400, ORGLA07G0224900, ORGLA10G0042800, ORGLA04G0280800, ORGLA06G0103900, ORGLA12G0021200, ORGLA01G0125800, ORGLA03G0344700, ORGLA03G0165700,
ORGLA04G0219900, ORGLA06G0243800, ORGLA11G0099600, ORGLA04G0067600, EPlOGLG00000041082, ORGLA08G0173400, EPlOGLG00000019421, ORGLA08G0030000, ORGLA11G0214300, ORGLA07G0214200, ORGLA07G0106400, EPlOGLG00000020402, ORGLA02G0234000, ORGLA06G0076400, ORGLA06G0205300, ORGLA06G0208300, EPlOGLG00000034061, ORGLA01G0100100, EPlOGLG00000002911, ORGLA12G0033500, ORGLA12G0161900, EPlOGLG00000020114, EPlOGLG00000032234, EPlOGLG00000031237, ORGLA01G0291500,
ORGLA10G0115900, ORGLA03G0219200, EPlOGLG00000023633, EPlOGLG00000019235, EPlOGLG00000037911, ORGLA02G0264500, ORGLA11G0020700, ORGLA08G0142200, EPlOGLG00000020130, ORGLA11G0021600, ORGLA02G0310300, ORGLA03G0121200, ORGLA02G0056600, ORGLA06G0219500, ORGLA06G0200500, EPlOGLG00000017915, ORGLA03G0364800, ORGLA06G0144600, ORGLA06G0110800, EPlOGLG00000033760, ORGLA12G0095900, ORGLA02G0118500, EPlOGLG00000033433, ORGLA12G0137000, EPlOGLG00000038373,
EPlOGLG00000011186, ORGLA05G0018500, ORGLA04G0241800, ORGLA03G0230600, ORGLA06G0229800, ORGLA02G0201400, ORGLA09G0097300, ORGLA07G0059800, ORGLA01G0244600, ORGLA03G0376000, ORGLA03G0193700, ORGLA04G0140400, ORGLA06G0138500, ORGLA02G0257300, ORGLA10G0140700, EPlOGLG00000012057, ORGLA02G0328700, ORGLA12G0132600, EPlOGLG00000015557, ORGLA04G0199000, ORGLA01G0122700, ORGLA06G0166600, ORGLA05G0092700, EPlOGLG00000035005, ORGLA05G0033000,
ORGLA05G0244700, ORGLA04G0118500, ORGLA10G0165400, ORGLA03G0211800, EPlOGLG00000003173, ORGLA05G0232900, ORGLA03G0008700, ORGLA07G0034500, ORGLA05G0021300, EPlOGLG00000025167, ORGLA12G0132900, ORGLA01G0331600, ORGLA03G0361200, EPlOGLG00000017314, ORGLA02G0199900, EPlOGLG00000020474, ORGLA01G0041800, ORGLA08G0076700, EPlOGLG00000025964, ORGLA04G0165500, ORGLA11G0172900, ORGLA01G0145700, ORGLA12G0006300, EPlOGLG00000034463, EPlOGLG00000037274,
ORGLA01G0043100, ORGLA06G0198200, ORGLA02G0325600, EPlOGLG00000000832, ORGLA10G0028300, ORGLA07G0051700, ORGLA03G0311700, ORGLA05G0229000, ORGLA04G0083200, ORGLA04G0280300, ORGLA11G0178000, ORGLA07G0210100, ORGLA03G0242000, EPlOGLG00000033432, ORGLA04G0005500, ORGLA01G0006500, ORGLA03G0276300, EPlOGLG00000012905, ORGLA02G0074600, ORGLA03G0235500, ORGLA06G0135800, ORGLA02G0278200, ORGLA09G0180600, EPlOGLG00000038929, ORGLA07G0075000,
ORGLA12G0205000, ORGLA01G0319700, ORGLA12G0061400, EPlOGLG00000035861, ORGLA07G0169500, ORGLA09G0145100, EPlOGLG00000028953, EPlOGLG00000023779, EPlOGLG00000027044, ORGLA03G0392900, ORGLA08G0003300, ORGLA06G0034700, ORGLA12G0178300, EPlOGLG00000040289, ORGLA01G0062700, ORGLA12G0033900, ORGLA03G0412300, ORGLA08G0031600, ORGLA07G0253800, ORGLA03G0386000, ORGLA08G0144700, ORGLA04G0044400, EPlOGLG00000040656, EPlOGLG00000001149, ORGLA12G0049700,
ORGLA10G0095700, EPlOGLG00000034217, EPlOGLG00000018795, ORGLA09G0058800, ORGLA03G0249700, ORGLA12G0171000, ORGLA07G0007400, ORGLA06G0183800, ORGLA02G0024700, ORGLA01G0297600, ORGLA03G0043700, ORGLA05G0198100, ORGLA03G0170700, ORGLA03G0286200, ORGLA06G0274900, ORGLA02G0059700, ORGLA01G0155800, ORGLA08G0041900, ORGLA08G0153300, EPlOGLG00000040383, ORGLA06G0001800, ORGLA06G0139700, ORGLA03G0107700, ORGLA08G0196400, ORGLA08G0147300,
ORGLA10G0020500, ORGLA04G0262000, ORGLA08G0017100, ORGLA08G0006000, EPlOGLG00000029961, EPlOGLG00000008842, ORGLA06G0147500, ORGLA07G0185500, ORGLA05G0218200, EPlOGLG00000032212, ORGLA03G0096500, EPlOGLG00000034573, EPlOGLG00000015776, ORGLA04G0042800, EPlOGLG00000036699, ORGLA02G0231600, EPlOGLG00000008074, ORGLA01G0194000, ORGLA09G0092500, EPlOGLG00000019173, EPlOGLG00000032544, EPlOGLG00000018632, EPlOGLG00000028847, ORGLA05G0230700, ORGLA11G0030200,
EPlOGLG00000019779, ORGLA11G0135800, ORGLA04G0215900, ORGLA04G0096300, ORGLA06G0078500, ORGLA06G0041300, ORGLA04G0278300, ORGLA05G0082500, ORGLA11G0076500, ORGLA11G0156300, EPlOGLG00000011331, ORGLA12G0154800, EPlOGLG00000034190, ORGLA06G0125400, ORGLA11G0024300, ORGLA03G0230200, EPlOGLG00000016796, ORGLA03G0044600, ORGLA01G0178900, EPlOGLG00000022869, EPlOGLG00000040607, EPlOGLG00000003767, EPlOGLG00000012192, ORGLA05G0204300, ORGLA06G0033800,
EPlOGLG00000034915, EPlOGLG00000024432, ORGLA03G0098500, ORGLA09G0061400, ORGLA04G0157000, ORGLA11G0013600, ORGLA04G0243800, ORGLA06G0062200, ORGLA06G0092700, ORGLA08G0101600, ORGLA09G0142900, ORGLA06G0117600, ORGLA01G0193200, ORGLA07G0110400, EPlOGLG00000029225, ORGLA10G0084900, ORGLA09G0000600, ORGLA05G0121700, ORGLA01G0227400, ORGLA08G0026400, EPlOGLG00000032237, ORGLA07G0143500, ORGLA01G0264700, EPlOGLG00000036429, ORGLA09G0111100,
EPlOGLG00000031528, ORGLA06G0034600, ORGLA01G0364200, ORGLA12G0148800, EPlOGLG00000007223, EPlOGLG00000028979, EPlOGLG00000023957, ORGLA06G0038700, ORGLA12G0003500, ORGLA08G0120900, ORGLA03G0109900, ORGLA08G0080500, ORGLA05G0214900, ORGLA06G0038200, ORGLA04G0116100, ORGLA03G0178800, EPlOGLG00000003181, ORGLA11G0037000, ORGLA11G0204900, ORGLA06G0229700, EPlOGLG00000009496, ORGLA09G0126200, ORGLA09G0054700, ORGLA04G0133000, ORGLA12G0142000,
ORGLA03G0089600, ORGLA01G0397100, EPlOGLG00000036570, ORGLA10G0016000, ORGLA12G0032000, ORGLA06G0225200, ORGLA08G0062200, ORGLA03G0250200, ORGLA02G0333700, ORGLA10G0134400, ORGLA04G0104000, EPlOGLG00000019214, ORGLA09G0053800, ORGLA05G0048300, ORGLA04G0098200, ORGLA09G0039900, ORGLA03G0031800, EPlOGLG00000017560, EPlOGLG00000038139, ORGLA02G0332600, ORGLA03G0088900, EPlOGLG00000029400, ORGLA03G0204100, EPlOGLG00000028843, ORGLA06G0178600,
ORGLA02G0193400, ORGLA07G0094100, ORGLA12G0166800, EPlOGLG00000033951, ORGLA04G0053900, ORGLA08G0008000, ORGLA06G0199900, EPlOGLG00000002323, ORGLA04G0128800, ORGLA01G0002500, ORGLA02G0184400, ORGLA05G0215100, ORGLA01G0099900, ORGLA01G0287600, ORGLA02G0334500, ORGLA02G0288600, EPlOGLG00000033094, ORGLA12G0060600, ORGLA03G0228700, EPlOGLG00000031837, EPlOGLG00000001197, ORGLA01G0139200, ORGLA04G0066500, ORGLA01G0004800, ORGLA06G0178100,
ORGLA12G0114800, ORGLA03G0211900, ORGLA07G0125800, ORGLA06G0049000, ORGLA02G0265400, ORGLA02G0029500, ORGLA03G0349000, ORGLA05G0025100, ORGLA01G0072300, ORGLA12G0088600, ORGLA06G0283400, ORGLA11G0108900, ORGLA01G0168300, EPlOGLG00000033151, EPlOGLG00000038297, ORGLA05G0081700, ORGLA11G0145200, ORGLA06G0235100, EPlOGLG00000008096, ORGLA08G0184700, ORGLA08G0130700, ORGLA03G0229400, ORGLA12G0165700, ORGLA04G0197000, ORGLA03G0041500,
ORGLA11G0019200, ORGLA12G0029700, EPlOGLG00000019378, EPlOGLG00000001874, ORGLA07G0231800, ORGLA10G0094700, ORGLA04G0113900, ORGLA02G0067300, ORGLA06G0049600, ORGLA11G0131600, EPlOGLG00000016461, ORGLA12G0172500, EPlOGLG00000001664, ORGLA04G0073800, ORGLA01G0171200, EPlOGLG00000018520, ORGLA05G0164700, ORGLA10G0005400, ORGLA05G0136400, ORGLA04G0194300, ORGLA02G0006900, ORGLA10G0021000, ORGLA08G0054700, EPlOGLG00000037396, ORGLA02G0293100,
EPlOGLG00000025376, EPlOGLG00000030105, ORGLA04G0275700, ORGLA03G0043500, ORGLA02G0057800, ORGLA09G0119600, ORGLA02G0360300, ORGLA11G0108600, ORGLA05G0176700, ORGLA02G0292800, ORGLA02G0300300, ORGLA07G0172300, EPlOGLG00000040323, ORGLA03G0297300, EPlOGLG00000028234, ORGLA03G0173400, ORGLA08G0028000, ORGLA03G0138300, ORGLA03G0268600, ORGLA08G0211800, ORGLA10G0022900, ORGLA06G0264100, EPlOGLG00000020308, ORGLA05G0020500, ORGLA02G0258100,
EPlOGLG00000014775, ORGLA06G0118800, ORGLA02G0087700, ORGLA03G0145000, EPlOGLG00000006210, ORGLA06G0217900, ORGLA05G0014600, ORGLA01G0245100, ORGLA06G0223600, ORGLA06G0127600, EPlOGLG00000035521, ORGLA01G0263200, ORGLA05G0216400, ORGLA01G0285600, EPlOGLG00000034184, ORGLA07G0142100, ORGLA01G0140200, ORGLA08G0053700, ORGLA11G0128900, ORGLA04G0131400, ORGLA05G0232000, ORGLA08G0123900, ORGLA08G0091300, ORGLA01G0379900, ORGLA08G0116400,
ORGLA12G0149600, EPlOGLG00000034191, ORGLA02G0028800, ORGLA06G0075800, ORGLA06G0255200, EPlOGLG00000019846, EPlOGLG00000010509, ORGLA10G0118500, EPlOGLG00000018661, ORGLA05G0162600, ORGLA12G0096400, ORGLA04G0113100, EPlOGLG00000020022, ORGLA12G0058800, ORGLA01G0043900, ORGLA04G0185300, ORGLA06G0185800, EPlOGLG00000020787, ORGLA12G0122600, ORGLA01G0196100, ORGLA03G0238200, ORGLA03G0144200, EPlOGLG00000018839, ORGLA01G0063900, ORGLA01G0087300,
ORGLA03G0264400, ORGLA09G0155700, ORGLA07G0102700, ORGLA03G0038300, EPlOGLG00000029912, ORGLA07G0162100, ORGLA06G0139200, ORGLA01G0325400, EPlOGLG00000026929, EPlOGLG00000011484, ORGLA02G0029700, EPlOGLG00000015582, ORGLA03G0335900, ORGLA09G0010800, EPlOGLG00000020955, ORGLA02G0023400, ORGLA03G0095100, EPlOGLG00000007699, ORGLA05G0032200, EPlOGLG00000019595, EPlOGLG00000017313, ORGLA12G0007200, EPlOGLG00000034597, EPlOGLG00000013873, EPlOGLG00000035021,
ORGLA11G0035100, ORGLA03G0226300, ORGLA01G0090000, EPlOGLG00000039708, EPlOGLG00000023477, ORGLA05G0099700, ORGLA03G0025900, EPlOGLG00000040997, ORGLA12G0004400, ORGLA06G0109800, EPlOGLG00000017481, ORGLA07G0002400, ORGLA08G0167100, ORGLA07G0096100, EPlOGLG00000040611, ORGLA07G0157800, ORGLA12G0091800, EPlOGLG00000001216, ORGLA04G0246300, EPlOGLG00000011249, ORGLA06G0192300, ORGLA04G0104800, EPlOGLG00000035851, ORGLA11G0203100, ORGLA08G0014000,
ORGLA09G0108100, EPlOGLG00000041029, ORGLA03G0366700, ORGLA07G0170100, ORGLA05G0000400, ORGLA11G0046000, ORGLA08G0210700, ORGLA01G0188600, ORGLA11G0013900, ORGLA05G0069700, ORGLA02G0157700, EPlOGLG00000039240, EPlOGLG00000009841, ORGLA01G0347000, EPlOGLG00000038561, EPlOGLG00000017440, ORGLA08G0006500, ORGLA03G0386500, ORGLA06G0230800, ORGLA10G0026400, ORGLA02G0230800, ORGLA04G0150000, ORGLA01G0111000, ORGLA04G0128000, ORGLA02G0305800,
EPlOGLG00000002600, ORGLA03G0328600, EPlOGLG00000040689, ORGLA02G0151100, ORGLA12G0168100, EPlOGLG00000019157, ORGLA01G0036700, ORGLA10G0015000, ORGLA02G0059000, ORGLA04G0176400, ORGLA07G0157600, ORGLA02G0123700, ORGLA02G0161100, ORGLA04G0150700, ORGLA04G0164400, ORGLA03G0403600, EPlOGLG00000019700, ORGLA01G0160200, EPlOGLG00000039274, ORGLA06G0006000, ORGLA03G0386400, EPlOGLG00000029978, ORGLA08G0217000, ORGLA03G0184900, ORGLA09G0113300,
ORGLA02G0350600, ORGLA03G0218200, ORGLA12G0121000, EPlOGLG00000035501, ORGLA03G0105400, EPlOGLG00000037501, EPlOGLG00000008728, ORGLA01G0087900, EPlOGLG00000016388, ORGLA04G0154500, ORGLA05G0238100, ORGLA03G0354000, EPlOGLG00000022502, ORGLA04G0032900, ORGLA01G0062500, EPlOGLG00000017152, ORGLA01G0358100, ORGLA08G0157600, ORGLA12G0038400, ORGLA06G0166200, ORGLA02G0046800, ORGLA07G0053600, ORGLA02G0066600, ORGLA03G0142800, ORGLA08G0039300,
ORGLA09G0097500, ORGLA02G0311500, ORGLA07G0043800, ORGLA12G0006400, EPlOGLG00000012353, ORGLA11G0164800, ORGLA03G0297200, ORGLA03G0118700, ORGLA03G0087300, ORGLA01G0010000, ORGLA03G0232700, ORGLA12G0081300, ORGLA08G0064900, ORGLA01G0400400, EPlOGLG00000034520, ORGLA03G0134500, ORGLA03G0058300, EPlOGLG00000002504, ORGLA08G0033100, ORGLA03G0134000, ORGLA10G0130100, ORGLA12G0159200, ORGLA03G0174700, ORGLA01G0114300, ORGLA03G0323500,
ORGLA05G0170900, ORGLA08G0191300, EPlOGLG00000034272, ORGLA01G0185100, ORGLA10G0035900, ORGLA04G0085600, ORGLA05G0000300, ORGLA08G0145200, ORGLA03G0128100, ORGLA08G0200300, EPlOGLG00000036794, ORGLA11G0039800, ORGLA07G0243900, ORGLA06G0223000, ORGLA03G0070600, ORGLA08G0098400, ORGLA05G0036700, ORGLA06G0142900, ORGLA03G0312200, ORGLA12G0040800, EPlOGLG00000006247, ORGLA06G0204900, EPlOGLG00000013741, ORGLA07G0247400, ORGLA02G0162700,
ORGLA07G0150600, ORGLA04G0230200, EPlOGLG00000039798, ORGLA11G0006700, EPlOGLG00000023967, ORGLA02G0220600, ORGLA04G0166300, ORGLA01G0403000, ORGLA01G0401500, ORGLA01G0015600, ORGLA08G0029300, EPlOGLG00000029895, ORGLA06G0041500, ORGLA04G0229200, ORGLA03G0111100, EPlOGLG00000034294, ORGLA05G0182700, ORGLA12G0028500, EPlOGLG00000032590, ORGLA08G0063300, ORGLA06G0055300, ORGLA07G0244400, EPlOGLG00000017483, EPlOGLG00000038724, ORGLA01G0187000,
ORGLA12G0047100, ORGLA03G0339600, ORGLA04G0204600, ORGLA09G0114100, ORGLA07G0036900, ORGLA04G0137000, ORGLA06G0071500, EPlOGLG00000000980, ORGLA02G0342000, ORGLA06G0143000, ORGLA09G0144800, ORGLA08G0043000, ORGLA03G0241000, EPlOGLG00000031610, ORGLA03G0110100, ORGLA10G0098500, ORGLA05G0108500, ORGLA09G0128200, ORGLA10G0139700, ORGLA09G0101600, EPlOGLG00000033110, ORGLA07G0242900, ORGLA06G0145700, ORGLA04G0143000, ORGLA06G0175800,
ORGLA08G0139000, EPlOGLG00000028124, ORGLA06G0082100, ORGLA05G0225500, ORGLA09G0051200, ORGLA08G0160400, ORGLA03G0130800, ORGLA05G0248500, ORGLA07G0188000, ORGLA07G0036100, ORGLA02G0065800, ORGLA02G0247800, ORGLA12G0035800, ORGLA03G0343500, EPlOGLG00000034438, ORGLA10G0003700, ORGLA03G0328100, ORGLA01G0318900, EPlOGLG00000032814, ORGLA03G0305800, ORGLA12G0082700, EPlOGLG00000036141, ORGLA06G0002100, ORGLA08G0139700, ORGLA03G0382200,
EPlOGLG00000038663, ORGLA05G0079600, ORGLA02G0106900, ORGLA05G0042600, EPlOGLG00000020432, EPlOGLG00000002318, ORGLA07G0160200, ORGLA12G0000600, ORGLA02G0125800, ORGLA11G0081500, ORGLA04G0190100, ORGLA06G0041000, ORGLA03G0157100, EPlOGLG00000009647, ORGLA01G0011500, EPlOGLG00000022232, ORGLA08G0015500, ORGLA06G0047500, EPlOGLG00000031467, ORGLA09G0170900, ORGLA03G0047300, ORGLA06G0028800, ORGLA08G0094400, ORGLA07G0208200, ORGLA07G0212000,
EPlOGLG00000002278, ORGLA07G0213400, ORGLA07G0025800, EPlOGLG00000013892, EPlOGLG00000027184, ORGLA02G0258700, ORGLA02G0218400, ORGLA09G0139200, ORGLA03G0041300, ORGLA12G0005600, ORGLA10G0103900, ORGLA04G0234100, ORGLA08G0091900, ORGLA01G0163000, ORGLA02G0138600, EPlOGLG00000017422, ORGLA01G0013200, ORGLA05G0141800, ORGLA06G0174200, ORGLA11G0028700, ORGLA09G0099400, ORGLA05G0231000, ORGLA07G0162400, EPlOGLG00000004462, EPlOGLG00000041045,
ORGLA06G0034500, ORGLA07G0123600, ORGLA10G0008500, ORGLA03G0379800, EPlOGLG00000028967, ORGLA01G0061400, ORGLA02G0142700, ORGLA03G0290300, EPlOGLG00000036468, ORGLA10G0037100, ORGLA08G0048700, ORGLA03G0077700, EPlOGLG00000029335, ORGLA05G0225600, ORGLA12G0106200, ORGLA10G0142900, ORGLA02G0351200, ORGLA01G0106100, ORGLA03G0197900, ORGLA07G0208600, ORGLA07G0101300, EPlOGLG00000030085, ORGLA02G0253200, ORGLA06G0096800, ORGLA08G0135300,
ORGLA07G0142800, ORGLA05G0194300, ORGLA01G0390400, ORGLA12G0091700, ORGLA11G0116000, EPlOGLG00000024620, ORGLA01G0155300, ORGLA08G0047200, ORGLA01G0241700, ORGLA06G0145900, ORGLA03G0032300, ORGLA09G0151600, ORGLA07G0041300, ORGLA03G0156500, ORGLA04G0264800, ORGLA07G0261600, ORGLA05G0185600, ORGLA07G0216100, ORGLA07G0268700, ORGLA07G0072700, ORGLA04G0020100, ORGLA06G0093700, ORGLA05G0218700, ORGLA10G0138300, ORGLA07G0203100,
ORGLA03G0096700, ORGLA03G0004600, EPlOGLG00000028989, ORGLA11G0018400, ORGLA11G0152000, EPlOGLG00000038650, ORGLA01G0040400, ORGLA01G0279100, ORGLA07G0074100, ORGLA04G0164500, ORGLA10G0129900, ORGLA04G0046300, EPlOGLG00000032338, ORGLA01G0371600, ORGLA08G0020700, ORGLA10G0131500, ORGLA08G0102400, ORGLA07G0146900, ORGLA02G0119000, EPlOGLG00000011322, ORGLA06G0091000, ORGLA09G0141400, EPlOGLG00000005099, ORGLA06G0023900, ORGLA11G0005800,
ORGLA06G0241100, ORGLA08G0130100, ORGLA07G0130200, ORGLA01G0094100, EPlOGLG00000020424, ORGLA08G0208900, ORGLA11G0172300, ORGLA06G0152200, ORGLA07G0038900, EPlOGLG00000025421, EPlOGLG00000017874, ORGLA04G0216400, EPlOGLG00000031890, ORGLA03G0349700, ORGLA05G0231500, ORGLA03G0177900, ORGLA02G0076900, EPlOGLG00000033111, ORGLA02G0360600, EPlOGLG00000021102, EPlOGLG00000029774, ORGLA06G0174300, ORGLA12G0175200, ORGLA11G0023200, ORGLA03G0194800,
ORGLA08G0211200, ORGLA08G0232500, EPlOGLG00000033632, EPlOGLG00000021324, ORGLA03G0021900, ORGLA01G0178500, ORGLA12G0013000, ORGLA02G0312200, ORGLA04G0209500, ORGLA02G0033700, EPlOGLG00000034450, ORGLA02G0051800, EPlOGLG00000024395, EPlOGLG00000039129, ORGLA08G0089900, ORGLA06G0289800, ORGLA02G0279600, ORGLA05G0242900, ORGLA12G0155200, ORGLA04G0027700, ORGLA05G0226700, EPlOGLG00000030051, ORGLA12G0072100, ORGLA08G0001400, ORGLA03G0070800,
ORGLA08G0104000, ORGLA06G0010700, ORGLA03G0118800, ORGLA03G0272800, ORGLA06G0142600, ORGLA05G0157300, ORGLA03G0096600, EPlOGLG00000027052, ORGLA11G0068100, ORGLA05G0059200, EPlOGLG00000031706, ORGLA02G0021300, ORGLA01G0101900, ORGLA05G0136500, ORGLA01G0058500, EPlOGLG00000035795, ORGLA05G0045700, ORGLA03G0345200, ORGLA08G0032100, ORGLA03G0228400, ORGLA01G0295300, ORGLA12G0069300, ORGLA07G0229800, ORGLA02G0245100, ORGLA01G0377400,
ORGLA03G0338900, ORGLA07G0131700, ORGLA01G0185800, ORGLA03G0132800, EPlOGLG00000026349, ORGLA08G0116700, EPlOGLG00000029276, ORGLA04G0249700, ORGLA04G0078900, ORGLA07G0253000, ORGLA05G0103000, ORGLA07G0204300, ORGLA11G0090900, ORGLA11G0208800, EPlOGLG00000020082, ORGLA03G0413100, EPlOGLG00000033529, ORGLA08G0016600, EPlOGLG00000006478, ORGLA02G0289600, ORGLA01G0344600, ORGLA02G0198900, ORGLA08G0194000, ORGLA05G0101200, ORGLA03G0000800,
ORGLA06G0148200, ORGLA08G0227400, ORGLA12G0122300, EPlOGLG00000032204, ORGLA03G0050600, ORGLA09G0115800, ORGLA07G0167000, ORGLA02G0159700, ORGLA08G0079400, ORGLA06G0229600, ORGLA05G0009700, ORGLA07G0174100, EPlOGLG00000015479, EPlOGLG00000003884, ORGLA02G0075200, ORGLA07G0130500, ORGLA04G0019400, ORGLA01G0140600, ORGLA04G0271400, ORGLA01G0210500, ORGLA04G0202200, ORGLA07G0252700, ORGLA06G0096200, EPlOGLG00000033291, ORGLA04G0235500,
EPlOGLG00000030456, ORGLA04G0196900, ORGLA05G0128400, ORGLA07G0067000, ORGLA09G0006800, ORGLA01G0328900, ORGLA05G0030500, ORGLA04G0092000, ORGLA11G0045200, ORGLA06G0153600, ORGLA08G0023500, EPlOGLG00000011508, ORGLA05G0061600, ORGLA07G0012700, ORGLA02G0357700, ORGLA07G0124100, ORGLA06G0092600, EPlOGLG00000030248, ORGLA01G0366500, ORGLA12G0201000, ORGLA01G0349500, ORGLA03G0194900, ORGLA03G0167100, ORGLA04G0135300, ORGLA06G0000200,
ORGLA08G0026500, ORGLA03G0119500, ORGLA06G0088000, ORGLA03G0060200, EPlOGLG00000035817, ORGLA03G0211700, EPlOGLG00000035832, ORGLA01G0393200, ORGLA12G0048500, ORGLA06G0231000, ORGLA03G0096800, EPlOGLG00000011536, ORGLA02G0099900, ORGLA03G0342300, ORGLA12G0104200, EPlOGLG00000030475, ORGLA04G0114100, EPlOGLG00000017613, ORGLA02G0277300, ORGLA10G0137400, ORGLA01G0385900, EPlOGLG00000032466, ORGLA11G0069400, ORGLA03G0073600, ORGLA02G0175100,
ORGLA07G0150700, ORGLA04G0004900, EPlOGLG00000025488, ORGLA04G0246900, ORGLA06G0286400, ORGLA11G0108100, ORGLA03G0306000, ORGLA06G0036900, ORGLA07G0254500, ORGLA05G0138100, EPlOGLG00000038524, ORGLA08G0169400, ORGLA01G0221800, ORGLA05G0105500, ORGLA09G0057300, ORGLA06G0196400, ORGLA02G0128400, ORGLA12G0037100, ORGLA04G0046700, EPlOGLG00000019167, ORGLA09G0134000, EPlOGLG00000028891, ORGLA12G0201600, ORGLA07G0021300, ORGLA05G0009200,
ORGLA04G0035400, ORGLA09G0020100, EPlOGLG00000033658, ORGLA12G0014900, ORGLA01G0027900, ORGLA09G0042800, ORGLA01G0408100, ORGLA10G0148400, ORGLA04G0223300, EPlOGLG00000010258, ORGLA06G0155600, ORGLA06G0274500, ORGLA03G0360400, EPlOGLG00000010752, ORGLA05G0040800, ORGLA09G0059600, ORGLA01G0190700, ORGLA01G0115000, ORGLA05G0137000, ORGLA02G0244000, ORGLA12G0166400, EPlOGLG00000002519, EPlOGLG00000028740, EPlOGLG00000035257, ORGLA03G0150500,
ORGLA07G0125200, ORGLA03G0118100, ORGLA02G0212600, ORGLA06G0233500, EPlOGLG00000040220, ORGLA05G0037700, ORGLA05G0023800, ORGLA02G0272600, ORGLA03G0343700, ORGLA02G0254900, ORGLA03G0318500, ORGLA03G0218100, ORGLA03G0367700, ORGLA05G0052100, ORGLA04G0013500, ORGLA01G0047700, EPlOGLG00000016424, ORGLA01G0024800, EPlOGLG00000004421, EPlOGLG00000038157, ORGLA07G0187000, ORGLA08G0010700, EPlOGLG00000026521, ORGLA02G0359900, ORGLA09G0136000,
ORGLA12G0034500, ORGLA10G0023100, EPlOGLG00000018727, ORGLA12G0103700, ORGLA04G0186700, ORGLA12G0071600, EPlOGLG00000024428, ORGLA07G0029200, ORGLA07G0047800, ORGLA11G0084100, ORGLA04G0198400, ORGLA02G0003200, ORGLA02G0090500, EPlOGLG00000032808, ORGLA02G0044300, ORGLA06G0075700, ORGLA01G0350100, ORGLA07G0041400, ORGLA03G0201600, ORGLA02G0200900, ORGLA08G0033200, ORGLA04G0133500, ORGLA06G0168700, ORGLA02G0268700, ORGLA03G0087100,
ORGLA01G0072600, ORGLA07G0045100, ORGLA01G0220700, EPlOGLG00000004847, ORGLA01G0088100, ORGLA01G0261200, EPlOGLG00000033366, ORGLA01G0049900, ORGLA09G0162900, ORGLA07G0087800, ORGLA04G0136200, ORGLA09G0030100, EPlOGLG00000033887, ORGLA07G0112800, ORGLA03G0200400, ORGLA06G0151200, ORGLA06G0083100, ORGLA06G0230100, EPlOGLG00000003482, ORGLA10G0090600, ORGLA07G0173000, ORGLA01G0024000, ORGLA12G0146500, EPlOGLG00000029786, ORGLA02G0091500,
ORGLA10G0139100, ORGLA05G0095900, ORGLA04G0170800, ORGLA03G0291800, EPlOGLG00000021146, ORGLA01G0093600, ORGLA06G0025800, EPlOGLG00000005885, EPlOGLG00000040726, ORGLA06G0003100, ORGLA03G0008200, ORGLA06G0246300, EPlOGLG00000021971, ORGLA07G0112600, ORGLA12G0150000, ORGLA03G0390500, ORGLA08G0112400, ORGLA06G0190700, ORGLA01G0389300, ORGLA07G0182700, ORGLA02G0310500, ORGLA06G0057600, ORGLA11G0183500, ORGLA07G0184500, EPlOGLG00000040332,
ORGLA11G0219700, ORGLA10G0132700, ORGLA07G0002200, ORGLA03G0376200, EPlOGLG00000035056, ORGLA02G0011100, ORGLA01G0267500, ORGLA05G0155300, ORGLA05G0226100, ORGLA06G0284500, EPlOGLG00000040428, ORGLA12G0012400, ORGLA07G0166400, ORGLA10G0117000, ORGLA02G0358600, ORGLA07G0260200, ORGLA07G0005600, ORGLA02G0013500, ORGLA09G0162300, ORGLA03G0251500, ORGLA06G0010200, ORGLA10G0168400, ORGLA11G0215400, ORGLA12G0098100, ORGLA06G0073700,
EPlOGLG00000012793, ORGLA05G0115800, ORGLA03G0072300, ORGLA07G0152200, ORGLA09G0023300, EPlOGLG00000026266, ORGLA03G0368600, ORGLA07G0147400, ORGLA01G0377500, EPlOGLG00000011651, ORGLA12G0160100, ORGLA03G0311000, ORGLA06G0124400, ORGLA11G0206500, ORGLA09G0001900, ORGLA05G0169000, ORGLA03G0273700, ORGLA01G0238000, ORGLA01G0379400, ORGLA04G0063700, EPlOGLG00000011003, ORGLA02G0080700, EPlOGLG00000014698, EPlOGLG00000010106, ORGLA03G0061000,
ORGLA11G0170700, ORGLA01G0100600, ORGLA08G0064000, EPlOGLG00000008548, ORGLA04G0021800, ORGLA09G0064100, EPlOGLG00000025442, ORGLA01G0239800, EPlOGLG00000026307, EPlOGLG00000014889, EPlOGLG00000037091, ORGLA12G0148300, EPlOGLG00000013050, ORGLA12G0062800, EPlOGLG00000033891, ORGLA02G0324900, ORGLA02G0343900, ORGLA01G0061700, ORGLA03G0104000, ORGLA09G0139600, ORGLA03G0046300, ORGLA01G0231000, ORGLA12G0163800, EPlOGLG00000019131, ORGLA09G0176400,
ORGLA05G0015600, ORGLA03G0043200, EPlOGLG00000038211, ORGLA04G0047700, ORGLA08G0095500, ORGLA02G0127300, EPlOGLG00000026821, ORGLA01G0390200, ORGLA07G0039000, ORGLA02G0184700, ORGLA03G0136400, ORGLA01G0027600, ORGLA02G0283500, ORGLA03G0208800, ORGLA04G0176900, ORGLA01G0086300, ORGLA06G0165600, ORGLA02G0138400, ORGLA12G0015000, EPlOGLG00000001848, ORGLA02G0110300, ORGLA02G0054100, ORGLA09G0110100, ORGLA01G0219700, EPlOGLG00000023947,
ORGLA07G0182500, ORGLA02G0082400, EPlOGLG00000009004, ORGLA05G0114100, ORGLA04G0187200, ORGLA11G0116400, ORGLA10G0063300, ORGLA02G0145100, EPlOGLG00000017799, ORGLA07G0141300, ORGLA03G0096000, ORGLA02G0001900, EPlOGLG00000028355, ORGLA05G0012200, ORGLA06G0215300, ORGLA03G0300000, ORGLA09G0143400, EPlOGLG00000032306, ORGLA01G0148100, ORGLA11G0165400, ORGLA05G0011800, ORGLA09G0009500, ORGLA02G0111600, EPlOGLG00000041071, ORGLA10G0012500,
ORGLA06G0081000, EPlOGLG00000033876, ORGLA02G0332200, ORGLA06G0071400, ORGLA06G0175000, ORGLA06G0001500, ORGLA03G0224700, ORGLA04G0068100, EPlOGLG00000040941, EPlOGLG00000006568, ORGLA01G0245500, ORGLA05G0159400, EPlOGLG00000018797, ORGLA01G0167300, EPlOGLG00000033678, ORGLA06G0228800, ORGLA03G0130400, EPlOGLG00000034221, ORGLA02G0087300, ORGLA11G0034900, ORGLA11G0018200, EPlOGLG00000030234, ORGLA08G0039400, ORGLA02G0321600, ORGLA08G0190400,
EPlOGLG00000007072, ORGLA02G0312900, ORGLA09G0026000, ORGLA10G0102100, EPlOGLG00000002837, ORGLA01G0220000, EPlOGLG00000008870, ORGLA11G0074000, ORGLA03G0052000, ORGLA03G0265000, ORGLA08G0085000, ORGLA02G0312600, EPlOGLG00000027049, ORGLA03G0199600, ORGLA01G0368600, ORGLA07G0145300, EPlOGLG00000026319, ORGLA11G0047900, ORGLA07G0132300, EPlOGLG00000029813, ORGLA09G0148000, ORGLA08G0037500, ORGLA09G0057100, ORGLA10G0059000, ORGLA03G0110200,
EPlOGLG00000029926, EPlOGLG00000034572, EPlOGLG00000024348, ORGLA03G0228000, ORGLA04G0026500, ORGLA04G0045800, ORGLA02G0063700, ORGLA07G0124800, EPlOGLG00000034093, ORGLA10G0001400, ORGLA01G0246000, ORGLA12G0108900, ORGLA04G0144800, EPlOGLG00000032309, ORGLA03G0143300, ORGLA10G0109400, ORGLA11G0052900, ORGLA10G0108100, EPlOGLG00000037751, ORGLA04G0198800, ORGLA10G0074000, ORGLA10G0017600, ORGLA07G0156600, EPlOGLG00000008421, ORGLA07G0163900,
ORGLA05G0015300, ORGLA03G0179500, ORGLA03G0417700, ORGLA09G0134500, ORGLA07G0217600, EPlOGLG00000026668, ORGLA03G0255400, ORGLA01G0058000, EPlOGLG00000004295, ORGLA12G0005200, ORGLA07G0189900, ORGLA12G0163200, ORGLA11G0064500, EPlOGLG00000035498, ORGLA03G0203800, EPlOGLG00000001810, ORGLA07G0232800, ORGLA07G0260500, EPlOGLG00000005605, ORGLA04G0268100, ORGLA08G0174000, ORGLA04G0070800, ORGLA06G0082000, ORGLA05G0136100, ORGLA07G0179100,
EPlOGLG00000004539, ORGLA05G0149900, EPlOGLG00000031505, ORGLA07G0159400, ORGLA03G0348400, EPlOGLG00000024873, ORGLA07G0158800, ORGLA02G0014100, ORGLA03G0345100, EPlOGLG00000013197, ORGLA06G0044300, ORGLA03G0410900, ORGLA03G0019800, ORGLA02G0191300, ORGLA11G0167400, ORGLA10G0165100, EPlOGLG00000020054, EPlOGLG00000033620, ORGLA06G0076900, ORGLA12G0107200, ORGLA11G0123300, ORGLA09G0069800, EPlOGLG00000015739, ORGLA03G0374600, ORGLA02G0221700,
ORGLA01G0206800, ORGLA03G0326400, EPlOGLG00000011146, ORGLA08G0136700, ORGLA04G0191100, ORGLA01G0081700, ORGLA06G0053700, ORGLA06G0055500, ORGLA01G0385800, ORGLA04G0229000, ORGLA01G0056900, ORGLA10G0113700, EPlOGLG00000033974, ORGLA08G0155800, ORGLA08G0039900, ORGLA09G0085500, ORGLA04G0172400, ORGLA05G0208700, ORGLA02G0314900, EPlOGLG00000026533, ORGLA04G0266000, ORGLA08G0117200, ORGLA01G0037100, ORGLA06G0077000, ORGLA10G0144700
